Disease: Ventriculomegaly and Arthrogryposis
Species: Mus musculus
Database: Rat Genome Database disease ontology annotations
Description: A severe autosomal recessive congenital disorder characterized by the onset of features in utero that are not compatible with life. Caused by homozygous mutation in the KIDINS220 gene on chromosome 2p25. (OMIM)
Identifier: DOID:9006183
Synonyms: VENARG
Parent terms: is a arthrogryposis multiplex congenita; is a Ventriculomegaly
Evidence codes: ISO sequence orthology

Genes annotated directly (1):
- Kidins220 (kinase D-interacting substrate 220): ISO from OMIM; ISO from ClinVar PMID:17576681
